One subsystem of Gut microbiome atlas model msp_1141, a genome-scale metabolic model of [Mycoplasma] sp. CAG:877 (metagenomic species pangenome msp_1141): 10 reactions.
The model file names no subsystems; reactions are grouped by the subsystem or pathway that their identifiers have in BiGG, VMH, KEGG or MetaCyc, so a group may be only a fragment of its pathway.

1. (R)-Mevalonate:NAD+ oxidoreductase (CoA-acetylating), EC 1.1.1.88
   2 NAD + CoA + Mevalonic acid <=> 2 NADH + 2 H+ + HMG-CoA  (cytosol)

2. ATP:(R)-5-phosphomevalonate phosphotransferase, EC 2.7.4.2
   ATP + 5-phosphomevalonate <=> ADP + 5-diphosphomevalonate  (cytosol)

3. ATP:(R)-5-diphosphomevalonate carboxy-lyase (dehydrating), EC 4.1.1.33
   ATP + 5-diphosphomevalonate => ADP + Phosphate + CO2 + Isopentenyldiphosphate  (cytosol)

4. Isopentenyl-diphosphate delta3-delta2-isomerase, EC 5.3.3.2
   Isopentenyldiphosphate <=> DMAPP  (cytosol)

5. Dimethylallyl-diphosphate:isopentenyl-diphosphate, EC 2.5.1.1, 2.5.1.10, 2.5.1.29
   Isopentenyldiphosphate + DMAPP => PPi + Geranyldiphosphate  (cytosol)

6. Geranyl-diphosphate:isopentenyl-diphosphate geranyltrans-transferase, EC 2.5.1.1, 2.5.1.10, 2.5.1.29
   Isopentenyldiphosphate + Geranyldiphosphate => PPi + Farnesyldiphosphate  (cytosol)

7. Hexaprenyl-pyrophosphate-synthase, EC 2.5.1.83
   3 Isopentenyldiphosphate + Farnesyldiphosphate => 3 PPi + all-trans-Hexaprenyl diphosphate  (cytosol)

8. di-trans,poly-cis-Decaprenyl-diphosphate:isopentenyl-diphosphate, EC 2.5.1.31
   7 Isopentenyldiphosphate + trans,trans,cis-Geranylgeranyl diphosphate => 7 PPi + Bactoprenyl diphosphate  (cytosol)

9. CTP: 2-C-Methyl-D-erythritol 4-phosphate cytidylyltransferase, EC 2.7.7.60
   CTP + 2-C-methyl-D-erythritol4-phosphate <=> PPi + 4--cytidine5-diphospho-2-C-methyl-D-erythritol  (cytosol)

10. ATP: 4-(Cytidine 5'-diphospho)-2-C-methyl-D-erythritol, EC 2.7.1.148
   ATP + 4--cytidine5-diphospho-2-C-methyl-D-erythritol <=> ADP + 2-phospho-4--cytidine5-diphospho-2-C-methyl-D-erythritol  (cytosol)

Subsystem: Terpenoid backbone biosynthesis